Selenocompound metabolism - Metamycoplasma equirhinis
KEGG pathway meqr00450
Organism: Metamycoplasma equirhinis (Prokaryotes > Bacteria > Mycoplasmatota > Metamycoplasma)
Derived from the reference map by orthology, which does not show that the pathway is active here.
Class: Metabolism > Metabolism of other amino acids

[Reactions]
  L-Selenocysteine => L-Alanine + Hydrogen selenide. L-Selenocysteine + Reduced acceptor <=> Hydrogen selenide + L-Alanine + Acceptor (R03599, EC 4.4.1.16). Catalysed by cysteine desulfurase / selenocysteine lyase: nifS (JPM7_3840).
  L-Selenomethionine => Selenomethionyl-tRNA(Met). ATP + L-Selenomethionine + tRNA(Met) <=> AMP + Diphosphate + Selenomethionyl-tRNA(Met) (R04773, EC 6.1.1.10). Catalysed by methionyl-tRNA synthetase: metG (JPM7_2490).
  Selenite => Hydrogen selenide. Hydrogen selenide + 3 NADP+ + 3 H2O <=> Selenite + 3 NADPH + 5 H+ (R03596, EC 1.8.1.9). Catalysed by thioredoxin reductase (NADPH): trxB (JPM7_1580).
  Methylselenic acid => Methaneselenol. 2 NADPH + 2 H+ + Methylselenic acid <=> 2 NADP+ + 2 H2O + Methaneselenol (R09372, EC 1.8.1.9). Catalysed by thioredoxin reductase (NADPH): trxB.
